A KEGG organism pathway
Organism: Caulobacter mirabilis (Prokaryotes > Bacteria > Alphaproteobacteria > Caulobacter)
Derived from the reference map by orthology, which does not show that the pathway is active here.

Reactions
- Phosphatidate => CDP-diacylglycerol. CTP + Phosphatidate <=> Diphosphate + CDP-diacylglycerol (R01799, EC 2.7.7.41). Catalysed by phosphatidate cytidylyltransferase: CSW64_10670, CSW64_18825.
- Phosphatidylcholine => Choline phosphate + 1,2-Diacyl-sn-glycerol. Phosphatidylcholine + H2O <=> 1,2-Diacyl-sn-glycerol + Choline phosphate (R01312, EC 3.1.4.3). Catalysed by phospholipase C: CSW64_16655.
- sn-Glycero-3-phosphocholine => sn-Glycerol 3-phosphate + Choline. sn-Glycero-3-phosphocholine + H2O <=> Choline + sn-Glycerol 3-phosphate (R01030, EC 3.1.4.46). Catalysed by glycerophosphoryl diester phosphodiesterase: CSW64_02945.
- sn-Glycerol 3-phosphate <=> Glycerone phosphate. sn-Glycerol 3-phosphate + NAD+ <=> Glycerone phosphate + NADH + H+ (R00842, EC 1.1.1.94). Catalysed by glycerol-3-phosphate dehydrogenase (NAD(P)+): CSW64_00585.
- 1-Acyl-sn-glycerol 3-phosphate => Phosphatidate. Phosphatidate + CoA <=> 1-Acyl-sn-glycerol 3-phosphate + Acyl-CoA (R02241, EC 2.3.1.51). Catalysed by 1-acyl-sn-glycerol-3-phosphate acyltransferase: CSW64_12460, CSW64_14930.
- sn-Glycerol 3-phosphate <=> Glycerone phosphate. sn-Glycerol 3-phosphate + NADP+ <=> Glycerone phosphate + NADPH + H+ (R00844, EC 1.1.1.94). Catalysed by glycerol-3-phosphate dehydrogenase (NAD(P)+): CSW64_00585.
- sn-Glycerol 3-phosphate => 1-Acyl-sn-glycerol 3-phosphate. Acyl phosphate + sn-Glycerol 3-phosphate <=> 1-Acyl-sn-glycerol 3-phosphate + Orthophosphate (R12241, EC 2.3.1.275). Catalysed by acyl phosphate:glycerol-3-phosphate acyltransferase: plsY (CSW64_09735).
- Phosphatidylethanolamine => Ethanolamine phosphate + 1,2-Diacyl-sn-glycerol. Phosphatidylethanolamine + H2O <=> 1,2-Diacyl-sn-glycerol + Ethanolamine phosphate (R02052, EC 3.1.4.3). Catalysed by phospholipase C: CSW64_16655.
- sn-Glycero-3-phosphoethanolamine => Ethanolamine + sn-Glycerol 3-phosphate. sn-Glycero-3-phosphoethanolamine + H2O <=> Ethanolamine + sn-Glycerol 3-phosphate (R01470, EC 3.1.4.46). Catalysed by glycerophosphoryl diester phosphodiesterase: CSW64_02945.
- 2-Acyl-sn-glycero-3-phosphoethanolamine => Phosphatidylethanolamine. Acyl-[acyl-carrier protein] + 2-Acyl-sn-glycero-3-phosphoethanolamine <=> Acyl-carrier protein + Phosphatidylethanolamine (R04864, EC 2.3.1.40). Catalysed by acyl-[acyl-carrier-protein]-phospholipid O-acyltransferase / long-chain-fatty-acid--[acyl-carrier-protein] ligase: CSW64_11535.
- CDP-diacylglycerol => Phosphatidylglycerophosphate. CDP-diacylglycerol + sn-Glycerol 3-phosphate <=> CMP + Phosphatidylglycerophosphate (R01801, EC 2.7.8.5). Catalysed by CDP-diacylglycerol---glycerol-3-phosphate 3-phosphatidyltransferase: pgsA (CSW64_05470).
- Phosphatidylglycerophosphate => Phosphatidylglycerol. Phosphatidylglycerophosphate + H2O <=> Phosphatidylglycerol + Orthophosphate (R02029, EC 3.1.3.27). Catalysed by phosphatidylglycerophosphatase C: CSW64_12145.
- Phosphatidylglycerol => 1,2-Diacyl-sn-glycerol + 1,2-Diacyl-sn-glycerol. Phosphatidylglycerol + H2O <=> 1,2-Diacyl-sn-glycerol + sn-Glycerol 3-phosphate (R02027, EC 3.1.4.3). Catalysed by phospholipase C: CSW64_16655.

Other genes on the map
- CSW64_16890: lysophospholipase [K01048; EC 3.1.1.5]
- CSW64_11530: lysophospholipase [K01048; EC 3.1.1.5]

This pathway is Glycerophospholipid metabolism - Caulobacter mirabilis.
KEGG pathway cmb00564
Class: Metabolism > Lipid metabolism
